# Virion - Ebolavirus, Lyssavirus and Morbillivirus - Vanessa cardui (painted lady)
KEGG pathway vcd03265
Organism: Vanessa cardui (painted lady) (Eukaryotes > Animals > Insects > Lepidoptera)
Projected from a reference pathway through KEGG orthologs, so not all of it need apply to this organism.
Class: Genetic Information Processing > Information processing in viruses

Genes:
Npc1a (124536773): NPC intracellular cholesterol transporter 1 isoform X1 [K12385]
124535801: NPC intracellular cholesterol transporter 1 homolog 1b-like [K12385]
Fas2 (124535766): fasciclin-2 isoform X1 [K06491]
LOC124535840 (124535840): fasciclin-2-like [K06491]
